Lipid metabolism > lipid trafficking > endoplasmic reticulum-plastid lipid transfer
Oryza sativa Japonica Group, MapMan bin assignment (MapMan store resource 541)

Identifier: 5.7.3
Parent bin: Lipid metabolism > lipid trafficking
Child terms with annotated genes: Lipid metabolism > lipid trafficking > endoplasmic reticulum-plastid lipid transfer > phospholipid transverse translocation (19); Lipid metabolism > lipid trafficking > endoplasmic reticulum-plastid lipid transfer > TGD lipid importer complex (3); Lipid metabolism > lipid trafficking > endoplasmic reticulum-plastid lipid transfer > lipid trafficking cofactor (TGD4) (1); Lipid metabolism > lipid trafficking > endoplasmic reticulum-plastid lipid transfer > lipid trafficking cofactor (TGD5) (1); Lipid metabolism > lipid trafficking > endoplasmic reticulum-plastid lipid transfer > long-chain acyl-CoA synthetase (LACS9) (3)

Lipid metabolism > lipid trafficking > endoplasmic reticulum-plastid lipid transfer > phospholipid transverse translocation (19):
- LOC4347852 (ALA-interacting subunit 5)
- LOC9271365 (phospholipid-transporting ATPase 2)
- LOC4328458 (ALA-interacting subunit 1)
- LOC4337521 (phospholipid-transporting ATPase 10)
- LOC4332708 (phospholipid-transporting ATPase 1)
- LOC4334345 (putative ALA-interacting subunit 2)
- LOC4339407 (ALA-interacting subunit 1)
- LOC_Os03g20970
- LOC4331429 (ALA-interacting subunit 5)
- LOC4332752 (phospholipid-transporting ATPase 1)
- LOC4350436 (phospholipid-transporting ATPase 2)
- LOC4336866 (altered inheritance rate of mitochondria protein 25)
- LOC4341328 (probable phospholipid-transporting ATPase 4)
- LOC4345437 (probable phospholipid-transporting ATPase 8)
- LOC4324268 (phospholipid-transporting ATPase 1)
- LOC4341775 (ALA-interacting subunit 3)
- LOC4348609 (phospholipid-transporting ATPase 3)
- LOC4341075 (putative phospholipid-transporting ATPase 9)
- LOC4328840 (phospholipid scramblase family protein C343.06c)

Lipid metabolism > lipid trafficking > endoplasmic reticulum-plastid lipid transfer > TGD lipid importer complex (3):
LOC4326407 LOC4333685 LOC_Os05g15320

Lipid metabolism > lipid trafficking > endoplasmic reticulum-plastid lipid transfer > lipid trafficking cofactor (TGD4) (1):
- LOC4327103 (protein TRIGALACTOSYLDIACYLGLYCEROL 4, chloroplastic)

Lipid metabolism > lipid trafficking > endoplasmic reticulum-plastid lipid transfer > lipid trafficking cofactor (TGD5) (1):
LOC4352304

Lipid metabolism > lipid trafficking > endoplasmic reticulum-plastid lipid transfer > long-chain acyl-CoA synthetase (LACS9) (3):
- LOC4338395 (long chain acyl-CoA synthetase 8)
- LOC4349889 (long chain acyl-CoA synthetase 9, chloroplastic)
- LOC4351610 (long chain acyl-CoA synthetase 9, chloroplastic)
